Sulfur metabolism in Paenibacillus phocaensis DSM 101777
Subsystem of AGORA2 Paenibacillus phocaensis DSM 101777, a genome-scale metabolic model of Paenibacillus phocaensis DSM 101777, version 2.01. It holds 4 reactions and 10 genes.
Reactions are grouped by the subsystem they have in other AGORA2 strains.

reaction | equation | compartment | EC | gene rule | PMID
Sulfite reductase (ferredoxin) | 3 Oxidized ferredoxin + 3 H2O + Hydrogen sulfide <-> 3 Reduced ferredoxin + 2 H+ + Sulfite | cytoplasm | 1.8.7.1 | BN3795_RS05780 | -
Thiosulfate Sulfurtransferase | hydrogen cyanide + thiosulfate(2-) <-> H+ + Sulfite + thiocyanate | cytoplasm | 2.8.1.1 | BN3795_RS24580 | -
AMP,sulfite:thioredoxin-disulfide oxidoreductase(adenosine-5-phosphosulfate-forming) | H2O + Phosphoadenosine phosphosulfate + Reduced thioredoxin -> AMP + 2 H+ + phosphate + Sulfite + Oxidized thioredoxin | cytoplasm | 1.8.4.10 | BN3795_RS05195 | -
Thioredoxin reductase (EC 1.8.1.9) | H+ + NADPH + Oxidized thioredoxin <-> NADP+ + Reduced thioredoxin | cytoplasm | 1.8.1.9 | BN3795_RS24095 or BN3795_RS04610 or BN3795_RS09470 or BN3795_RS17250 or BN3795_RS06280 or BN3795_RS03525 or BN3795_RS13365 | -

Genes: BN3795_RS05780, BN3795_RS05195, BN3795_RS24580, BN3795_RS24095, BN3795_RS04610, BN3795_RS09470, BN3795_RS17250, BN3795_RS06280, BN3795_RS03525, BN3795_RS13365